AGORA2 Clostridium hathewayi 12489931: Pentose and glucuronate interconversions
Organism: Clostridium hathewayi 12489931
19 reactions and 32 genes.

1. arabinose-5-phosphate isomerase (A5PISO), EC 5.3.1.13
   D-ribulose 5-phosphate(2-) <=> D-Arabinose 5-phosphate  (cytosol)
   Genes: g.32467.CDS.2077

2. L-arabinitol:NADP oxidoreductase (ABTOXy), EC 1.1.1.21
   L-arabinitol + NADP+ <=> L-arabinose + H+ + NADPH  (cytosol)
   Genes: g.32467.CDS.4939

3. L-arabinose isomerase (ARAI), EC 5.3.1.4
   L-arabinose <=> L-Ribulose  (cytosol)
   Genes: ((g.32467.CDS.1643)) or ((g.32467.CDS.2250 or g.32467.CDS.3659))

4. altronate hydrolase (ALTRH), EC 4.2.1.7
   D-Altronate => 2-Dehydro-3-deoxy-D-gluconate + H2O  (cytosol)
   Genes: g.32467.CDS.734 or g.32467.CDS.2972 or g.32467.CDS.2749

5. 2-dehydro-3-deoxygluconokinase (DDGLK), EC 2.7.1.178, 2.7.1.45
   2-Dehydro-3-deoxy-D-gluconate + ATP => 2-Dehydro-3-deoxy-D-gluconate 6-phosphate + ADP + H+  (cytosol)
   Genes: 999412.4.peg.316 or 999412.4.peg.317

6. D ribose aldose ketose isomerase (DRIBI)
   D-ribose <=> D-ribulose  (cytosol)
   Genes: g.32467.CDS.2516

7. glucuronate isomerase (D-glucuronate) (GUI1), EC 5.3.1.12
   D-glucuronate <=> D-Fructuronate  (cytosol)
   Genes: g.32467.CDS.6223 or g.32467.CDS.332

8. Mannonate oxidoreductase (MANAO), EC 1.1.1.57
   D-Mannonate + NAD+ <=> D-Fructuronate + H+ + NADH  (cytosol)
   Genes: g.32467.CDS.1712 or g.32467.CDS.3172 or g.32467.CDS.3164

9. glucuronate isomerase (D-galacturonate) (GUI2), EC 5.3.1.12
   D-Galacturonate <=> D-Tagaturonate  (cytosol)
   Genes: g.32467.CDS.6223 or g.32467.CDS.332

10. tagaturonate reductase (TAGURr), EC 1.1.1.58
   D-Altronate + NAD+ <=> H+ + NADH + D-Tagaturonate  (cytosol)
   Genes: g.32467.CDS.649

11. lacaldehyde reductase (R-propane-1,2-diol forming) (LCARR), EC 1.1.1.77
   H+ + (R)-lactaldehyde + NADH <=> (R)-propane-1,2-diol + NAD+  (cytosol)
   Genes: g.32467.CDS.4050

12. D-mannonate hydrolyase (MNNH), EC 4.2.1.8
   D-Mannonate => 2-Dehydro-3-deoxy-D-gluconate + H2O  (cytosol)
   Genes: g.32467.CDS.3285 or g.32467.CDS.1944

13. L-ribulose-5-phosphate 3-epimerase (RB5PE), EC 5.1.3.22, 5.-.-.-
   L-Ribulose 5-phosphate <=> L-Xylulose 5-phosphate  (cytosol)
   Genes: 999412.4.peg.2491 or 999412.4.peg.2902 or 999412.4.peg.4363

14. L-ribulose-phosphate 4-epimerase (RBP4E), EC 5.1.3.4
   L-Ribulose 5-phosphate <=> D-xylulose 5-phosphate(2-)  (cytosol)
   Genes: ((g.32467.CDS.1912)) or ((g.32467.CDS.3110))

15. Rhamnulokinase (RMK2), EC 2.7.1.5
   ATP + L-xylulose <=> ADP + H+ + L-Xylulose 1-phosphate  (cytosol)
   Genes: g.32467.CDS.3750

16. UDPglucoseNAD+ oxidoreductase (UDPGDr), EC 1.1.1.22
   H2O + 2 NAD+ + UDPglucose <=> 3 H+ + 2 NADH + UDP-D-glucuronate  (cytosol)
   Genes: g.32467.CDS.6228 or g.32467.CDS.2634

17. xylose isomerase (XYLI1), EC 5.3.1.5
   aldehydo-D-xylose <=> D-xylulose  (cytosol)
   Genes: g.32467.CDS.1297 or g.32467.CDS.6019 or g.32467.CDS.1956

18. 3-Dehydro-L-gulonate:NAD+ 2-oxidoreductase (3DGUR), EC 1.1.1.130
   3-dehydro-L-gulonate + NADP+ <=> (4R,5S)-4,5,6-trihydroxy-2,3-dioxohexanoate + H+ + NADPH  (cytosol)
   Genes: ((g.32467.CDS.4836)) or ((g.32467.CDS.4836))

19. 2,3 dioxo-L-gulonate reductase (DOGULNR), EC 1.1.1.-
   (4R,5S)-4,5,6-trihydroxy-2,3-dioxohexanoate + H+ + NADH => 3-dehydro-L-gulonate + NAD+  (cytosol)
   Genes: ((g.32467.CDS.4836)) or ((g.32467.CDS.4836))

Genes: g.32467.CDS.4836, g.32467.CDS.2077, g.32467.CDS.4939, g.32467.CDS.734, g.32467.CDS.2972, g.32467.CDS.2749, g.32467.CDS.1643, g.32467.CDS.2250, g.32467.CDS.3659, 999412.4.peg.316, 999412.4.peg.317, g.32467.CDS.2516, g.32467.CDS.6223, g.32467.CDS.332, g.32467.CDS.4050, g.32467.CDS.1712, g.32467.CDS.3172, g.32467.CDS.3164, g.32467.CDS.3285, g.32467.CDS.1944, 999412.4.peg.2491, 999412.4.peg.2902, 999412.4.peg.4363, g.32467.CDS.1912, g.32467.CDS.3110, g.32467.CDS.3750, g.32467.CDS.649, g.32467.CDS.6228, g.32467.CDS.2634, g.32467.CDS.1297, g.32467.CDS.6019, g.32467.CDS.1956